Peptidoglycan biosynthesis - Microbacterium albipurpureum
KEGG pathway malp00550
Organism: Microbacterium albipurpureum (Prokaryotes > Bacteria > Actinomycetota > Microbacterium)
Derived from the reference map by orthology, which does not show that the pathway is active here.
Class: Metabolism > Glycan biosynthesis and metabolism

[Reactions]
  UDP-N-acetyl-alpha-D-glucosamine => UDP-N-acetyl-3-(1-carboxyvinyl)-D-glucosamine. Phosphoenolpyruvate + UDP-N-acetyl-alpha-D-glucosamine <=> UDP-N-acetyl-3-(1-carboxyvinyl)-D-glucosamine + Orthophosphate (R00660, EC 2.5.1.7). Catalysed by UDP-N-acetylglucosamine 1-carboxyvinyltransferase: murA (QSU92_00775).
  UDP-N-acetyl-3-(1-carboxyvinyl)-D-glucosamine => UDP-N-acetylmuramate. UDP-N-acetylmuramate + NAD+ <=> UDP-N-acetyl-3-(1-carboxyvinyl)-D-glucosamine + NADH + H+ (R03191, EC 1.3.1.98). Catalysed by UDP-N-acetylmuramate dehydrogenase: QSU92_04160.
  UDP-N-acetylmuramoyl-L-alanine => UDP-N-acetylmuramoyl-L-alanyl-D-glutamate. ATP + UDP-N-acetylmuramoyl-L-alanine + D-Glutamate <=> ADP + Orthophosphate + UDP-N-acetylmuramoyl-L-alanyl-D-glutamate (R02783, EC 6.3.2.9). Catalysed by UDP-N-acetylmuramoylalanine--D-glutamate ligase: murD (QSU92_15865).
  UDP-N-acetylmuramoyl-L-alanyl-gamma-D-glutamyl-L-lysine + D-Alanyl-D-alanine => UDPMurNAc(oyl-L-Ala-D-gamma-Glu-L-Lys-D-Ala-D-Ala). ATP + UDP-N-acetylmuramoyl-L-alanyl-gamma-D-glutamyl-L-lysine + D-Alanyl-D-alanine <=> ADP + Orthophosphate + UDPMurNAc(oyl-L-Ala-D-gamma-Glu-L-Lys-D-Ala-D-Ala) (R04573, EC 6.3.2.10). Catalysed by UDP-N-acetylmuramoyl-tripeptide--D-alanyl-D-alanine ligase: murF (QSU92_15855).
  UDPMurNAc(oyl-L-Ala-D-gamma-Glu-L-Lys-D-Ala-D-Ala) + di-trans,poly-cis-Undecaprenyl phosphate => MurAc(oyl-L-Ala-D-gamma-Glu-L-Lys-D-Ala-D-Ala)-diphospho-undecaprenol. UDPMurNAc(oyl-L-Ala-D-gamma-Glu-L-Lys-D-Ala-D-Ala) + di-trans,poly-cis-Undecaprenyl phosphate <=> UMP + MurAc(oyl-L-Ala-D-gamma-Glu-L-Lys-D-Ala-D-Ala)-diphospho-undecaprenol (R05629, EC 2.7.8.13). Catalysed by phospho-N-acetylmuramoyl-pentapeptide-transferase: mraY (QSU92_15860).
  MurAc(oyl-L-Ala-D-gamma-Glu-L-Lys-D-Ala-D-Ala)-diphospho-undecaprenol => Undecaprenyl-diphospho-N-acetylmuramoyl-(N-acetylglucosamine)-L-alanyl-gamma-D-glutamyl-L-lysyl-D-alanyl-D-alanine. MurAc(oyl-L-Ala-D-gamma-Glu-L-Lys-D-Ala-D-Ala)-diphospho-undecaprenol + UDP-N-acetyl-alpha-D-glucosamine <=> Undecaprenyl-diphospho-N-acetylmuramoyl-(N-acetylglucosamine)-L-alanyl-gamma-D-glutamyl-L-lysyl-D-alanyl-D-alanine + UDP (R05662, EC 2.4.1.227). Catalysed by UDP-N-acetylglucosamine--N-acetylmuramyl-(pentapeptide) pyrophosphoryl-undecaprenol N-acetylglucosamine transferase: QSU92_15875.
  UDP-N-acetylmuramoyl-L-alanyl-D-glutamate => UDP-N-acetylmuramoyl-L-alanyl-gamma-D-glutamyl-meso-2,6-diaminopimelate. ATP + UDP-N-acetylmuramoyl-L-alanyl-D-glutamate + meso-2,6-Diaminoheptanedioate <=> ADP + Orthophosphate + UDP-N-acetylmuramoyl-L-alanyl-gamma-D-glutamyl-meso-2,6-diaminopimelate (R02788, EC 6.3.2.13). Catalysed by UDP-N-acetylmuramoyl-L-alanyl-D-glutamate--2,6-diaminopimelate ligase: QSU92_14950.
  UDP-N-acetylmuramoyl-L-alanyl-gamma-D-glutamyl-meso-2,6-diaminopimelate + D-Alanyl-D-alanine => UDP-N-acetylmuramoyl-L-alanyl-D-glutamyl-6-carboxy-L-lysyl-D-alanyl-D-alanine. ATP + UDP-N-acetylmuramoyl-L-alanyl-gamma-D-glutamyl-meso-2,6-diaminopimelate + D-Alanyl-D-alanine <=> ADP + Orthophosphate + UDP-N-acetylmuramoyl-L-alanyl-D-glutamyl-6-carboxy-L-lysyl-D-alanyl-D-alanine (R04617, EC 6.3.2.10). Catalysed by UDP-N-acetylmuramoyl-tripeptide--D-alanyl-D-alanine ligase: murF.
  UDP-N-acetylmuramoyl-L-alanyl-D-glutamyl-6-carboxy-L-lysyl-D-alanyl-D-alanine + di-trans,poly-cis-Undecaprenyl phosphate => Undecaprenyl-diphospho-N-acetylmuramoyl-L-alanyl-D-glutamyl-meso-2,6-diaminopimeloyl-D-alanyl-D-alanine. UDP-N-acetylmuramoyl-L-alanyl-D-glutamyl-6-carboxy-L-lysyl-D-alanyl-D-alanine + di-trans,poly-cis-Undecaprenyl phosphate <=> UMP + Undecaprenyl-diphospho-N-acetylmuramoyl-L-alanyl-D-glutamyl-meso-2,6-diaminopimeloyl-D-alanyl-D-alanine (R05630, EC 2.7.8.13). Catalysed by phospho-N-acetylmuramoyl-pentapeptide-transferase: mraY.
  Undecaprenyl-diphospho-N-acetylmuramoyl-L-alanyl-D-glutamyl-meso-2,6-diaminopimeloyl-D-alanyl-D-alanine => Undecaprenyl-diphospho-N-acetylmuramoyl-(N-acetylglucosamine)-L-alanyl-D-glutamyl-meso-2,6-diaminopimeloyl-D-alanyl-D-alanine. Undecaprenyl-diphospho-N-acetylmuramoyl-L-alanyl-D-glutamyl-meso-2,6-diaminopimeloyl-D-alanyl-D-alanine + UDP-N-acetyl-alpha-D-glucosamine <=> Undecaprenyl-diphospho-N-acetylmuramoyl-(N-acetylglucosamine)-L-alanyl-D-glutamyl-meso-2,6-diaminopimeloyl-D-alanyl-D-alanine + UDP (R05032, EC 2.4.1.227). Catalysed by UDP-N-acetylglucosamine--N-acetylmuramyl-(pentapeptide) pyrophosphoryl-undecaprenol N-acetylglucosamine transferase: QSU92_15875.
  UDP-N-acetyl-3-(1-carboxyvinyl)-D-glucosamine => UDP-N-acetylmuramate. UDP-N-acetylmuramate + NADP+ <=> UDP-N-acetyl-3-(1-carboxyvinyl)-D-glucosamine + NADPH + H+ (R03192, EC 1.3.1.98). Catalysed by UDP-N-acetylmuramate dehydrogenase: QSU92_04160.
  D-Alanine <=> D-Alanyl-D-alanine. ATP + 2 D-Alanine <=> ADP + Orthophosphate + D-Alanyl-D-alanine (R01150, EC 6.3.2.4). Catalysed by D-alanine-D-alanine ligase: QSU92_00760.
  trans,trans-Farnesyl diphosphate => di-trans,poly-cis-Undecaprenyl diphosphate. trans,trans-Farnesyl diphosphate + 8 Isopentenyl diphosphate <=> di-trans,poly-cis-Undecaprenyl diphosphate + 8 Diphosphate (R06447, EC 2.5.1.31). Catalysed by undecaprenyl diphosphate synthase: QSU92_17440.
  di-trans,poly-cis-Undecaprenyl diphosphate => di-trans,poly-cis-Undecaprenyl phosphate. di-trans,poly-cis-Undecaprenyl diphosphate + H2O <=> di-trans,poly-cis-Undecaprenyl phosphate + Orthophosphate (R05627, EC 3.6.1.27). Catalysed by undecaprenyl-diphosphatase: QSU92_16500.

[Other genes on the map]
  QSU92_09205: FtsW/RodA/SpoVE family cell cycle protein [K03588; EC 2.4.99.28]
  ftsW (QSU92_15870): (GenBank) putative lipid II flippase FtsW [K03588; EC 2.4.99.28]
  QSU92_15850: penicillin-binding protein 2 [K03587; EC 3.4.16.4]
  QSU92_09210: penicillin-binding transpeptidase domain-containing protein [K05364]
  QSU92_06495: D-alanyl-D-alanine carboxypeptidase [K07258; EC 3.4.16.4]
  QSU92_08275: D-alanyl-D-alanine carboxypeptidase [K07258; EC 3.4.16.4]
  QSU92_08295: M15 family metallopeptidase [K07260; EC 3.4.17.14]
